Organism: Pacificibacter maritimus. Proteins placed by automatic annotation (unreviewed entries).

Sub-pathway: phenylpyruvate from prephenate
Step 1 of 1: prephenate dehydratase (EC 4.2.1.51). Genes: EDD53_2197 (A0A3N4V0R4)
  prephenate + H(+) = 3-phenylpyruvate + CO2 + H2O [RHEA:21648]

Pathway: L-phenylalanine biosynthesis (amino-acid biosynthesis) in Pacificibacter maritimus.
